Dimethylallyl diphosphate biosynthesis in Moesziomyces antarcticus

Class: Isoprenoid biosynthesis. Proteins placed by automatic annotation (unreviewed entries).

Sub-pathway: dimethylallyl diphosphate from isopentenyl diphosphate
Step 1 of 1: isopentenyl-diphosphate Delta-isomerase (EC 5.3.3.2). Genes: PAN0_014c4969 (A0A081CJA0), PSANT_05481 (A0A5C3FTT1)
  isopentenyl diphosphate = dimethylallyl diphosphate [RHEA:23284]
